NAD(+) biosynthesis in Cryoendolithus antarcticus

Class: Cofactor biosynthesis. Proteins placed by automatic annotation (unreviewed entries).

Sub-pathway: nicotinate D-ribonucleotide from nicotinate
Step 1 of 1: nicotinate phosphoribosyltransferase (EC 6.3.4.21). Genes: B0A48_02242 (A0A1V8TNF0)
  5-phospho-alpha-D-ribose 1-diphosphate + nicotinate + ATP + H2O = nicotinate beta-D-ribonucleotide + ADP + phosphate + diphosphate [RHEA:36163]

Sub-pathway: quinolinate from L-kynurenine
Step 2 of 3: kynureninase (EC 3.7.1.3). Genes: BNA5 (B0A48_06724, A0A1V8T9R3)
  L-kynurenine + H2O = anthranilate + L-alanine + H(+) [RHEA:16813]
  3-hydroxy-L-kynurenine + H2O = 3-hydroxyanthranilate + L-alanine + H(+) [RHEA:25143]
Step 2 of 3: kynureninase (EC 3.7.1.3). Genes: BNA5 (B0A48_04082, A0A1V8THT0)
  3-hydroxy-L-kynurenine + H2O = 3-hydroxyanthranilate + L-alanine + H(+) [RHEA:25143]
  L-kynurenine + H2O = anthranilate + L-alanine + H(+) [RHEA:16813]
Step 3 of 3: 3-hydroxyanthranilate 3,4-dioxygenase (EC 1.13.11.6). Genes: BNA1 (B0A48_16056, A0A1V8SF19), BNA1 (B0A48_13834, A0A1V8SMU0)
  3-hydroxyanthranilate + O2 = (2Z,4Z)-2-amino-3-carboxymuconate 6-semialdehyde [RHEA:17953]

Sub-pathway: nicotinate D-ribonucleotide from quinolinate
Step 1 of 1: nicotinate-nucleotide diphosphorylase (carboxylating) (EC 2.4.2.19). Genes: B0A48_12629 (A0A1V8SQZ6), B0A48_06920 (A0A1V8T9P7)
  nicotinate beta-D-ribonucleotide + CO2 + diphosphate = quinolinate + 5-phospho-alpha-D-ribose 1-diphosphate + 2 H(+) [RHEA:12733]

Sub-pathway: deamido-NAD(+) from nicotinate D-ribonucleotide
Step 1 of 1: nicotinate-nucleotide adenylyltransferase (EC 2.7.7.18); nicotinamide-nucleotide adenylyltransferase (EC 2.7.7.1). Genes: B0A48_05451 (A0A1V8TII9), B0A48_01617 (A0A1V8TPT5)
  nicotinate beta-D-ribonucleotide + ATP + H(+) = deamido-NAD(+) + diphosphate [RHEA:22860]
  beta-nicotinamide D-ribonucleotide + ATP + H(+) = diphosphate + NAD(+) [RHEA:21360]

Sub-pathway: NAD(+) from deamido-NAD(+) (L-Gln route)
Step 1 of 1: NAD(+) synthase (glutamine-hydrolyzing) (EC 6.3.5.1). Genes: B0A48_07362 (A0A1V8T8E4), B0A48_05753 (A0A1V8TBV2)
  deamido-NAD(+) + L-glutamine + ATP + H2O = L-glutamate + AMP + diphosphate + NAD(+) + H(+) [RHEA:24384]

Not placed at a step:
Other members. Genes: B0A48_06521 (A0A1V8TBM3)
